AMP biosynthesis via de novo pathway in Sapientia aquatica

Class: Purine metabolism. Proteins placed by automatic annotation (unreviewed entries).

Sub-pathway: AMP from IMP
Step 1 of 2: adenylosuccinate synthase (EC 6.3.4.4). Genes: purA (E2I14_01550, A0A4R5W5R3)
  IMP + L-aspartate + GTP = N(6)-(1,2-dicarboxyethyl)-AMP + GDP + phosphate + 2 H(+) [RHEA:15753]
Step 2 of 2: adenylosuccinate lyase (EC 4.3.2.2). Genes: purB (E2I14_08970, A0A4R5W2K3)
  (2S)-2-[5-amino-1-(5-phospho-beta-D-ribosyl)imidazole-4-carboxamido]succinate = 5-amino-1-(5-phospho-beta-D-ribosyl)imidazole-4-carboxamide + fumarate [RHEA:23920]
  N(6)-(1,2-dicarboxyethyl)-AMP = fumarate + AMP [RHEA:16853]
